Target: Tnks
Organism: Mus musculus (translated from human by orthology)
Identifier: Q6PFX9
Protein name: Poly [ADP-ribose] polymerase tankyrase-1

Regulation collected from pathway and interaction resources:
- Rnf146 (E3 ubiquitin-protein ligase RNF146) inhibits Tnks [ACSN, DIP, HINT, IntAct, SIGNOR; PMID 17825467, 19759537, 21478859, 21799911, 22154485, 22274711, 25327252, 29604130, 32698014]
- Gsk3b (Glycogen synthase kinase-3 beta) acts on Tnks [PhosphoSite, iPTMnet; PMID 17026964]
- Plk1 (Serine/threonine-protein kinase PLK1) activates Tnks [PhosphoSite, SIGNOR; PMID 21818122]
- Phosphorylation at Thr931 by Plk1 [PhosphoSite, SIGNOR; PMID 21818122]
- Phosphorylation at Ser980 by Plk1 [PhosphoSite, SIGNOR; PMID 21818122]; Gsk3b [PhosphoSite]
- Binding partners, no direction known: Disc1 [HINT, IntAct, SPIKE; PMID 33961781, 17043677, 31413325, 17145710]; Fnbp1 [ELM, HPRD, IntAct, Lit-BM-17, SPIKE; PMID 14596906, 22153077, 17145710]; Hif1an [HINT, InnateDB, IntAct; PMID 17003112, 21251231, 26972000, 33961781, 24145445]; Lnpep [HINT, HPRD, InnateDB; PMID 10988299, 11802774, 12080061, 27594684]; Mcl1 [HPRD, Lit-BM-17; PMID 12475993]; Tnks1bp1 [ELM, HINT, HPRD, LMPID, Lit-BM-17; PMID 12080061, 11854288]